Campylobacter concisus CCONP2I1_2
=================================

Carbohydrate-active enzymes of this genome, by CAZy family (locus or protein name [GenBank protein]).
Taxonomy ID: 199
Lineage: cellular organisms; Bacteria; Pseudomonadati; Campylobacterota; Epsilonproteobacteria; Campylobacterales; Campylobacteraceae; Campylobacter
Glycoside Hydrolases (GH) in 7 proteins; GlycosylTransferases (GT) in 32 proteins; Polysaccharide Lyases (PL) in 1 proteins; Carbohydrate Esterases (CE) in 1 proteins; Carbohydrate-Binding Modules (CBM) in 1 proteins

GH3
  MTT26_05535 [YDA41519.1]
GH23
  MTT26_03205 [YDA42941.1]
GH23+CBM50+CBM50
  MTT26_03110 [YDA42923.1]
GH108
  MTT26_07965 [YDA41972.1]
GHnc
  MTT26_02955 [YDA42894.1]
  MTT26_03115 [YDA42924.1]
  MTT26_05355 (MltG) [YDA41485.1]
GT2
  MTT26_07500 [YDA41880.1]
  MTT26_07755 [YDA41931.1]
  MTT26_07620 [YDA41904.1]
  MTT26_01865 [YDA42687.1]
GT4
  MTT26_01975 [YDA42708.1]
  MTT26_07640 [YDA41908.1]
  MTT26_02120 [YDA42734.1]
  MTT26_07675 [YDA41915.1]
  MTT26_07485 [YDA41877.1]
  MTT26_02130 [YDA42736.1]
  MTT26_07490 [YDA41878.1]
  MTT26_07765 [YDA41933.1]
  MTT26_07495 [YDA41879.1]
  MTT26_07625 [YDA41905.1]
  MTT26_07790 [YDA41938.1]
  MTT26_07475 (PglA) [YDA41875.1]
GT9
  MTT26_07745 (WaaC) [YDA41929.1]
  MTT26_01980 (WaaF) [YDA42709.1]
  MTT26_07760 (RfaQ) [YDA41932.1]
GT19
  MTT26_07395 (LpxB) [YDA41859.1]
GT25
  MTT26_07505 [YDA41881.1]
  MTT26_07780 [YDA41936.1]
GT28
  MTT26_05150 (MurG) [YDA41445.1]
GT30
  MTT26_04815 (WaaA) [YDA43246.1]
GT51
  MTT26_06445 [YDA41679.1]
  MTT26_05210 (PbpC) [YDA41457.1]
GT66
  MTT26_07480 [YDA41876.1]
  MTT26_07515 [YDA41883.1]
GT119
  MTT26_05155 [YDA41446.1]
  MTT26_02605 [YDA42825.1]
GT121
  MTT26_02125 [YDA42735.1]
  MTT26_07795 [YDA41939.1]
PL1
  MTT26_01885 [YDA42691.1]
CE11
  MTT26_02325 (LpxC) [YDA42774.1]